Fatty acid beta-oxidation in Marinomonas fungiae

Class: Lipid metabolism. Proteins placed by automatic annotation (unreviewed entries).

Member: acetyl-CoA C-acyltransferase (EC 2.3.1.16). Genes: fadA (Ga0061065_106134, A0A0K6IMH2)
  an acyl-CoA + acetyl-CoA = a 3-oxoacyl-CoA + CoA [RHEA:21564]
Member: 3-hydroxyacyl-CoA dehydrogenase (EC 1.1.1.35). Genes: Ga0061065_106135 (A0A0K6IMJ7), Ga0061065_11469 (A0A0K6ISG3)
  a (3S)-3-hydroxyacyl-CoA + NAD(+) = a 3-oxoacyl-CoA + NADH + H(+) [RHEA:22432]
